Pathway: Purine metabolism - Formicincola oecophyllae
KEGG pathway swf00230
Organism: Formicincola oecophyllae (Prokaryotes > Bacteria > Alphaproteobacteria > Formicincola)
Derived from the reference map by orthology, which does not show that the pathway is active here.
Class: Metabolism > Nucleotide metabolism

[De novo purine biosynthesis, PRPP + glutamine => IMP (module M00048, complete in this genome)]
(1) 5-Phospho-alpha-D-ribose 1-diphosphate + L-Glutamine => 5-Phosphoribosylamine. 5-Phosphoribosylamine + Diphosphate + L-Glutamate <=> L-Glutamine + 5-Phospho-alpha-D-ribose 1-diphosphate + H2O (R01072, EC 2.4.2.14). Catalysed by amidophosphoribosyltransferase: E3E12_05600.
(2) 5-Phosphoribosylamine => 5'-Phosphoribosylglycinamide. ATP + 5-Phosphoribosylamine + Glycine <=> ADP + Orthophosphate + 5'-Phosphoribosylglycinamide (R04144, EC 6.3.4.13). Catalysed by phosphoribosylamine---glycine ligase: purD (E3E12_05940).
(3) 5'-Phosphoribosylglycinamide => 5'-Phosphoribosyl-N-formylglycinamide. 10-Formyltetrahydrofolate + 5'-Phosphoribosylglycinamide <=> Tetrahydrofolate + 5'-Phosphoribosyl-N-formylglycinamide (R04325, EC 2.1.2.2). Catalysed by phosphoribosylglycinamide formyltransferase 1: E3E12_06825.
(4) 5'-Phosphoribosyl-N-formylglycinamide => 2-(Formamido)-N1-(5'-phosphoribosyl)acetamidine. ATP + 5'-Phosphoribosyl-N-formylglycinamide + L-Glutamine + H2O <=> ADP + Orthophosphate + 2-(Formamido)-N1-(5'-phosphoribosyl)acetamidine + L-Glutamate (R04463, EC 6.3.5.3). Catalysed by phosphoribosylformylglycinamidine synthase subunit PurS: purS (E3E12_07210); phosphoribosylformylglycinamidine synthase subunit PurQ / glutaminase: purQ (E3E12_07220); phosphoribosylformylglycinamidine synthase subunit PurL: purL (E3E12_07225).
(5) 2-(Formamido)-N1-(5'-phosphoribosyl)acetamidine => Aminoimidazole ribotide. ATP + 2-(Formamido)-N1-(5'-phosphoribosyl)acetamidine <=> ADP + Orthophosphate + Aminoimidazole ribotide (R04208, EC 6.3.3.1). Catalysed by phosphoribosylformylglycinamidine cyclo-ligase: E3E12_06830.
(6) Aminoimidazole ribotide => 5-Carboxyamino-1-(5-phospho-D-ribosyl)imidazole. ATP + Aminoimidazole ribotide + HCO3- <=> ADP + Orthophosphate + 5-Carboxyamino-1-(5-phospho-D-ribosyl)imidazole (R07404, EC 6.3.4.18). Catalysed by 5-(carboxyamino)imidazole ribonucleotide synthase: E3E12_08360.
(7) 5-Carboxyamino-1-(5-phospho-D-ribosyl)imidazole <=> 1-(5-Phospho-D-ribosyl)-5-amino-4-imidazolecarboxylate (R07405, EC 5.4.99.18). Catalysed by 5-(carboxyamino)imidazole ribonucleotide mutase: purE (E3E12_08355).
(8) 1-(5-Phospho-D-ribosyl)-5-amino-4-imidazolecarboxylate <=> 1-(5'-Phosphoribosyl)-5-amino-4-(N-succinocarboxamide)-imidazole. ATP + 1-(5-Phospho-D-ribosyl)-5-amino-4-imidazolecarboxylate + L-Aspartate <=> ADP + Orthophosphate + 1-(5'-Phosphoribosyl)-5-amino-4-(N-succinocarboxamide)-imidazole (R04591, EC 6.3.2.6). Catalysed by phosphoribosylaminoimidazole-succinocarboxamide synthase: E3E12_07205.
(9) 1-(5'-Phosphoribosyl)-5-amino-4-(N-succinocarboxamide)-imidazole <=> 1-(5'-Phosphoribosyl)-5-amino-4-imidazolecarboxamide. 1-(5'-Phosphoribosyl)-5-amino-4-(N-succinocarboxamide)-imidazole <=> Fumarate + 1-(5'-Phosphoribosyl)-5-amino-4-imidazolecarboxamide (R04559, EC 4.3.2.2). Catalysed by adenylosuccinate lyase: E3E12_07200.
(10) 1-(5'-Phosphoribosyl)-5-amino-4-imidazolecarboxamide => 1-(5'-Phosphoribosyl)-5-formamido-4-imidazolecarboxamide. 10-Formyltetrahydrofolate + 1-(5'-Phosphoribosyl)-5-amino-4-imidazolecarboxamide <=> Tetrahydrofolate + 1-(5'-Phosphoribosyl)-5-formamido-4-imidazolecarboxamide (R04560, EC 2.1.2.3). Catalysed by phosphoribosylaminoimidazolecarboxamide formyltransferase / IMP cyclohydrolase: purH (E3E12_07500).
(11) 1-(5'-Phosphoribosyl)-5-formamido-4-imidazolecarboxamide <=> IMP. IMP + H2O <=> 1-(5'-Phosphoribosyl)-5-formamido-4-imidazolecarboxamide (R01127, EC 3.5.4.10). Catalysed by phosphoribosylaminoimidazolecarboxamide formyltransferase / IMP cyclohydrolase: purH.

[Guanine ribonucleotide biosynthesis, IMP => GDP,GTP (module M00050, complete in this genome)]
(1) IMP => Xanthosine 5'-phosphate. IMP + NAD+ + H2O <=> Xanthosine 5'-phosphate + NADH + H+ (R01130, EC 1.1.1.205). Catalysed by IMP dehydrogenase: guaB (E3E12_07070).
(2) Xanthosine 5'-phosphate => GMP. ATP + Xanthosine 5'-phosphate + Ammonia <=> AMP + Diphosphate + GMP (R01230, EC 6.3.5.2). Catalysed by GMP synthase (glutamine-hydrolysing): guaA (E3E12_06875). Alternatively: ATP + Xanthosine 5'-phosphate + L-Glutamine + H2O <=> AMP + Diphosphate + GMP + L-Glutamate (R01231, EC 6.3.5.2). Catalysed by GMP synthase (glutamine-hydrolysing): guaA.
(3) GMP <=> GDP. ATP + GMP <=> ADP + GDP (R00332, EC 2.7.4.8). Catalysed by guanylate kinase: E3E12_04360.
(4) GDP <=> GTP. ATP + GDP <=> ADP + GTP (R00330, EC 2.7.4.6). Catalysed by nucleoside-diphosphate kinase: E3E12_06820.

[Adenine ribonucleotide biosynthesis, IMP => ADP,ATP (module M00049, complete in this genome)]
(1) IMP => N6-(1,2-Dicarboxyethyl)-AMP. GTP + IMP + L-Aspartate <=> GDP + Orthophosphate + N6-(1,2-Dicarboxyethyl)-AMP (R01135, EC 6.3.4.4). Catalysed by adenylosuccinate synthase: E3E12_04810.
(2) N6-(1,2-Dicarboxyethyl)-AMP => AMP. N6-(1,2-Dicarboxyethyl)-AMP <=> Fumarate + AMP (R01083, EC 4.3.2.2). Catalysed by adenylosuccinate lyase: E3E12_07200.
(3) AMP <=> ADP. ATP + AMP <=> 2 ADP (R00127, EC 2.7.4.3). Catalysed by adenylate kinase: E3E12_01810.
(4) ADP <=> ATP. ATP + NDP <=> ADP + Nucleoside triphosphate (R00331, EC 2.7.4.6). Catalysed by nucleoside-diphosphate kinase: E3E12_06820.

[Deoxyribonucleotide biosynthesis, ADP/GDP/CDP/UDP => dATP/dGTP/dCTP/dUTP (module M00053, complete in this genome)]
(1) ADP => dADP. dADP + Thioredoxin disulfide + H2O <=> Thioredoxin + ADP (R02017, EC 1.17.4.1). Catalysed by ribonucleoside-diphosphate reductase alpha chain: E3E12_00340; ribonucleoside-diphosphate reductase beta chain: E3E12_00335.
(2) dADP <=> dATP. ATP + dADP <=> ADP + dATP (R01137, EC 2.7.4.6). Catalysed by nucleoside-diphosphate kinase: E3E12_06820.
(3) New starting compound: GDP => dGDP. dGDP + Thioredoxin disulfide + H2O <=> GDP + Thioredoxin (R02019, EC 1.17.4.1). Catalysed by ribonucleoside-diphosphate reductase alpha chain: E3E12_00340; ribonucleoside-diphosphate reductase beta chain: E3E12_00335.
(4) dGDP <=> dGTP. ATP + dGDP <=> ADP + dGTP (R01857, EC 2.7.4.6). Catalysed by nucleoside-diphosphate kinase: E3E12_06820.
(5) New starting compound: CDP => dCDP. dCDP + Thioredoxin disulfide + H2O <=> Thioredoxin + CDP (R02024, EC 1.17.4.1). Catalysed by ribonucleoside-diphosphate reductase alpha chain: E3E12_00340; ribonucleoside-diphosphate reductase beta chain: E3E12_00335.
(6) dCDP => dCTP. ATP + dCDP <=> ADP + dCTP (R02326, EC 2.7.4.6). Catalysed by nucleoside-diphosphate kinase: E3E12_06820.
(7) New starting compound: UDP => dUDP. dUDP + Thioredoxin disulfide + H2O <=> Thioredoxin + UDP (R02018, EC 1.17.4.1). Catalysed by ribonucleoside-diphosphate reductase alpha chain: E3E12_00340; ribonucleoside-diphosphate reductase beta chain: E3E12_00335.
(8) dUDP => dUTP. ATP + dUDP <=> ADP + dUTP (R02331, EC 2.7.4.6). Catalysed by nucleoside-diphosphate kinase: E3E12_06820.

[Further reactions]
- Adenosine => Inosine. Adenosine + H2O <=> Inosine + Ammonia (R01560, EC 3.5.4.4). Catalysed by purine-nucleoside/S-methyl-5'-thioadenosine phosphorylase / adenosine deaminase: pgeF (E3E12_03875).
- Inosine <=> Hypoxanthine. Inosine + Orthophosphate <=> Hypoxanthine + alpha-D-Ribose 1-phosphate (R01863, EC 2.4.2.1). Catalysed by purine-nucleoside/S-methyl-5'-thioadenosine phosphorylase / adenosine deaminase: pgeF.
- Guanosine <=> Guanine. Guanosine + Orthophosphate <=> Guanine + alpha-D-Ribose 1-phosphate (R02147, EC 2.4.2.1). Catalysed by purine-nucleoside/S-methyl-5'-thioadenosine phosphorylase / adenosine deaminase: pgeF.
- D-Ribose 5-phosphate => 5-Phospho-alpha-D-ribose 1-diphosphate. ATP + D-Ribose 5-phosphate <=> AMP + 5-Phospho-alpha-D-ribose 1-diphosphate (R01049, EC 2.7.6.1). Catalysed by ribose-phosphate pyrophosphokinase: E3E12_04300.
- 1-(5'-Phosphoribosyl)-5-amino-4-imidazolecarboxamide <=> 5-Amino-4-imidazolecarboxyamide. 1-(5'-Phosphoribosyl)-5-amino-4-imidazolecarboxamide + Diphosphate <=> 5-Amino-4-imidazolecarboxyamide + 5-Phospho-alpha-D-ribose 1-diphosphate (R04378, EC 2.4.2.7). Catalysed by adenine phosphoribosyltransferase: E3E12_02750.
- dAMP <=> dADP. ATP + dAMP <=> ADP + dADP (R01547, EC 2.7.4.3). Catalysed by adenylate kinase: E3E12_01810.
- AMP <=> Adenine. AMP + Diphosphate <=> Adenine + 5-Phospho-alpha-D-ribose 1-diphosphate (R00190, EC 2.4.2.7). Catalysed by adenine phosphoribosyltransferase: E3E12_02750.
- Adenosine <=> Adenine. Adenosine + Orthophosphate <=> Adenine + alpha-D-Ribose 1-phosphate (R01561, EC 2.4.2.1). Catalysed by purine-nucleoside/S-methyl-5'-thioadenosine phosphorylase / adenosine deaminase: pgeF.
- Xanthine => Xanthosine 5'-phosphate. Xanthosine 5'-phosphate + Diphosphate <=> Xanthine + 5-Phospho-alpha-D-ribose 1-diphosphate (R02142, EC 2.4.2.22). Catalysed by xanthine phosphoribosyltransferase: E3E12_01090.
- Guanine => GMP. GMP + Diphosphate <=> Guanine + 5-Phospho-alpha-D-ribose 1-diphosphate (R01229, EC 2.4.2.22). Catalysed by xanthine phosphoribosyltransferase: E3E12_01090.
- dGTP => dGMP. dGTP + H2O <=> dGMP + Diphosphate (R01855, EC 3.6.1.-). Catalysed by XTP/dITP diphosphohydrolase: E3E12_02955.
- dGMP <=> dGDP. ATP + dGMP <=> ADP + dGDP (R02090, EC 2.7.4.8). Catalysed by guanylate kinase: E3E12_04360.
- N6-Succino-2-amino-2'-deoxyadenylate => dZMP. N6-Succino-2-amino-2'-deoxyadenylate <=> dZMP + Fumarate (R12851, EC 4.3.2.2). Catalysed by adenylosuccinate lyase: E3E12_07200.
- dZMP => dZDP. dZMP + ATP <=> dZDP + ADP (R12852, EC 2.7.4.8). Catalysed by guanylate kinase: E3E12_04360.
- dZDP => dZTP. dZDP + ATP <=> dZTP + ADP (R12853, EC 2.7.4.6). Catalysed by nucleoside-diphosphate kinase: E3E12_06820.
- dGTP => Deoxyguanosine. dGTP + H2O <=> Deoxyguanosine + Triphosphate (R01856, EC 3.1.5.1). Catalysed by dGTPase: E3E12_06220.
- GTP => Guanosine 3'-diphosphate 5'-triphosphate. ATP + GTP <=> AMP + Guanosine 3'-diphosphate 5'-triphosphate (R00429, EC 2.7.6.5). Catalysed by GTP diphosphokinase / guanosine-3',5'-bis(diphosphate) 3'-diphosphatase: E3E12_06405.
- Guanosine 3'-diphosphate 5'-triphosphate <=> Guanosine 3',5'-bis(diphosphate). Guanosine 3'-diphosphate 5'-triphosphate + H2O <=> Guanosine 3',5'-bis(diphosphate) + Orthophosphate (R03409, EC 3.6.1.11, 3.6.1.40). Catalysed by exopolyphosphatase / guanosine-5'-triphosphate,3'-diphosphate pyrophosphatase: E3E12_06845.
- Guanosine 3',5'-bis(diphosphate) <=> GDP. Guanosine 3',5'-bis(diphosphate) + H2O <=> GDP + Diphosphate (R00336, EC 3.1.7.2). Catalysed by GTP diphosphokinase / guanosine-3',5'-bis(diphosphate) 3'-diphosphatase: E3E12_06405.
- IDP <=> ITP. ATP + IDP <=> ADP + ITP (R00722, EC 2.7.4.6). Catalysed by nucleoside-diphosphate kinase: E3E12_06820.
- ITP => IMP. ITP + H2O <=> IMP + Diphosphate (R00720, EC 3.6.1.66). Catalysed by XTP/dITP diphosphohydrolase: E3E12_02955.
- XTP => Xanthosine 5'-phosphate. XTP + H2O <=> Xanthosine 5'-phosphate + Diphosphate (R02720, EC 3.6.1.66). Catalysed by XTP/dITP diphosphohydrolase: E3E12_02955.
- dIDP <=> dITP. ATP + dIDP <=> ADP + dITP (R03530, EC 2.7.4.6). Catalysed by nucleoside-diphosphate kinase: E3E12_06820.
- dITP => 2'-Deoxyinosine 5'-phosphate. dITP + H2O <=> 2'-Deoxyinosine 5'-phosphate + Diphosphate (R03531, EC 3.6.1.66). Catalysed by XTP/dITP diphosphohydrolase: E3E12_02955.
- 2',3'-Cyclic AMP => 3'-AMP. 2',3'-Cyclic AMP + H2O <=> 3'-AMP (R03537, EC 3.1.4.16). Catalysed by 2',3'-cyclic-nucleotide 2'-phosphodiesterase: E3E12_01300.
- 2',3'-Cyclic GMP => Guanosine 3'-phosphate. 2',3'-Cyclic GMP + H2O <=> Guanosine 3'-phosphate (R05135, EC 3.1.4.16). Catalysed by 2',3'-cyclic-nucleotide 2'-phosphodiesterase: E3E12_01300.

[Compounds on the reference map, across all species]
ATP; ADP; CO2; Ammonia; AMP; GDP; Glycine; DNA; GTP; RNA; Glyoxylate; 3'-Phosphoadenylyl sulfate; Adenosine 3',5'-bisphosphate; Sulfate; L-Glutamine; ITP; Urea; IDP; D-Ribose 5-phosphate; 5-Phospho-alpha-D-ribose 1-diphosphate; IMP; dATP; GMP; Adenine; Carbamoyl phosphate; dADP; Oxalate; Adenosine; Adenylyl sulfate; Guanine; Hypoxanthine; dGTP; HCO3-; Inosine; ADP-ribose; Deoxyguanosine; dAMP; dGDP; dGMP; Urate; Xanthine; Guanosine; Allantoate; Deoxyadenosine; 3',5'-Cyclic AMP; (S)-Ureidoglycolate; alpha-D-Ribose 1-phosphate; Xanthosine 5'-phosphate; XTP; Oxalureate; 3',5'-Cyclic GMP; Guanosine 3',5'-bis(diphosphate); P1,P4-Bis(5'-adenosyl)tetraphosphate; P1,P4-Bis(5'-guanosyl) tetraphosphate; dIDP; dITP; 3'-AMP; Oxamate; Xanthosine; (S)-Ureidoglycine; (R)(-)-Allantoin; (S)-Allantoin; 2',3'-Cyclic AMP; N-Formiminoglycine; 5-Phosphoribosylamine; Aminoimidazole ribotide; Adenosine tetraphosphate; Inosine 5'-tetraphosphate; N6-(1,2-Dicarboxyethyl)-AMP; 5'-Phosphoribosylglycinamide; 5-Amino-4-imidazolecarboxyamide; 5'-Phosphoribosyl-N-formylglycinamide; P1,P4-Bis(5'-xanthosyl) tetraphosphate; Guanosine 3'-diphosphate 5'-triphosphate; 2-(Formamido)-N1-(5'-phosphoribosyl)acetamidine; 1-(5'-Phosphoribosyl)-5-amino-4-imidazolecarboxamide; 1-(5'-Phosphoribosyl)-5-formamido-4-imidazolecarboxamide; 1-(5-Phospho-D-ribosyl)-5-amino-4-imidazolecarboxylate; 1-(5'-Phosphoribosyl)-5-amino-4-(N-succinocarboxamide)-imidazole; 5-Aminoimidazole; Deoxyinosine; Urate-3-ribonucleoside; 5-Ureido-4-imidazole carboxylate; 5-Amino-4-imidazole carboxylate; Acetyl adenylate; Guanosine 3'-phosphate; 2',3'-Cyclic GMP; Imidazolone; 2'-Deoxyinosine 5'-phosphate; P1,P3-Bis(5'-adenosyl) triphosphate; 5'-Benzoylphosphoadenosine; 5'-Butyrylphosphoinosine; 5-Hydroxyisourate; 5-Hydroxy-2-oxo-4-ureido-2,5-dihydro-1H-imidazole-5-carboxylate; 5-Carboxyamino-1-(5-phospho-D-ribosyl)imidazole; N6-Succino-2-amino-2'-deoxyadenylate; dZMP; dZDP; dZTP; 8-Hydroxyadenine; 2,8-Dihydroxyadenine

[Modules complete in this genome]
- De novo purine biosynthesis, PRPP + glutamine => IMP (M00048)
- Adenine ribonucleotide biosynthesis, IMP => ADP,ATP (M00049)
- Guanine ribonucleotide biosynthesis, IMP => GDP,GTP (M00050)
- Deoxyribonucleotide biosynthesis, ADP/GDP/CDP/UDP => dATP/dGTP/dCTP/dUTP (M00053)
- PRPP biosynthesis, ribose-5P => PRPP (M00005)

[Related pathways]
- Pentose phosphate pathway; Arginine biosynthesis; Alanine, aspartate and glutamate metabolism; Glycine, serine and threonine metabolism; Histidine metabolism; Glyoxylate and dicarboxylate metabolism; Thiamine metabolism; Riboflavin metabolism; Folate biosynthesis
